Phenylalanine metabolism - Roseicyclus marinus
KEGG pathway rmai00360
Organism: Roseicyclus marinus (Prokaryotes > Bacteria > Alphaproteobacteria > Roseicyclus)
The steps and any description are KEGG's general ones. This genome's genes are matched to them by orthology.
Class: Metabolism > Amino acid metabolism

Reactions:
  trans-Cinnamate => cis-3-(3-Carboxyethenyl)-3,5-cyclohexadiene-1,2-diol. trans-Cinnamate + Oxygen + NADH + H+ <=> cis-3-(3-Carboxyethenyl)-3,5-cyclohexadiene-1,2-diol + NAD+ (R06783, EC 1.14.12.19). Catalysed by 3-phenylpropionate/trans-cinnamate dioxygenase ferredoxin reductase component: MACH21_00200, MACH21_26310.
  trans-3-Hydroxycinnamate => trans-2,3-Dihydroxycinnamate. trans-3-Hydroxycinnamate + Oxygen + NADH + H+ <=> trans-2,3-Dihydroxycinnamate + H2O + NAD+ (R06787, EC 1.14.13.127). Catalysed by 3-(3-hydroxy-phenyl)propionate hydroxylase: MACH21_27390.
  Phenylacetic acid => Phenylacetyl-CoA. ATP + Phenylacetic acid + CoA <=> AMP + Diphosphate + Phenylacetyl-CoA (R02539, EC 6.2.1.30). Catalysed by phenylacetate-CoA ligase: MACH21_12540, MACH21_16790.
  2-(1,2-Epoxy-1,2-dihydrophenyl)acetyl-CoA <=> 2-Oxepin-2(3H)-ylideneacetyl-CoA (R09837, EC 5.3.3.18). Catalysed by 2-(1,2-epoxy-1,2-dihydrophenyl)acetyl-CoA isomerase: paaG (MACH21_16610).
  3-Oxo-5,6-dehydrosuberyl-CoA => 5-Carboxy-2-pentenoyl-CoA. 3-Oxo-5,6-dehydrosuberyl-CoA + CoA <=> 5-Carboxy-2-pentenoyl-CoA + Acetyl-CoA (R09839, EC 2.3.1.223). Catalysed by 2-(1,2-epoxy-1,2-dihydrophenyl)acetyl-CoA isomerase: paaG.
  (3S)-3-Hydroxyadipyl-CoA => 3-Oxoadipyl-CoA. (3S)-3-Hydroxyadipyl-CoA + NAD+ <=> 3-Oxoadipyl-CoA + NADH + H+ (R06941, EC 1.1.1.157). Catalysed by 3-hydroxybutyryl-CoA dehydrogenase: hbdA (MACH21_30820).
  3-(3-Hydroxyphenyl)propanoic acid => 3-(2,3-Dihydroxyphenyl)propanoate. 3-(3-Hydroxyphenyl)propanoic acid + Oxygen + NADH + H+ <=> 3-(2,3-Dihydroxyphenyl)propanoate + H2O + NAD+ (R06786, EC 1.14.13.127). Catalysed by 3-(3-hydroxy-phenyl)propionate hydroxylase: MACH21_27390.
  Phenylpropanoate => cis-3-(Carboxy-ethyl)-3,5-cyclo-hexadiene-1,2-diol. Phenylpropanoate + Oxygen + NADH + H+ <=> cis-3-(Carboxy-ethyl)-3,5-cyclo-hexadiene-1,2-diol + NAD+ (R06782, EC 1.14.12.19). Catalysed by 3-phenylpropionate/trans-cinnamate dioxygenase ferredoxin reductase component: MACH21_00200, MACH21_26310.
  Phenylpyruvate <=> L-Phenylalanine. L-Phenylalanine + 2-Oxoglutarate <=> Phenylpyruvate + L-Glutamate (R00694, EC 2.6.1.1, 2.6.1.57, 2.6.1.9). Catalysed by aspartate aminotransferase: aatA (MACH21_19850); histidinol-phosphate aminotransferase: MACH21_04840, hisC (MACH21_23200); aromatic-amino-acid transaminase: TyrB (MACH21_31220).
  D-Phenylalanine => Phenylpyruvate. D-Phenylalanine + H2O + Quinone <=> Phenylpyruvate + Ammonia + Hydroquinone (R01374, EC 1.4.5.1). Catalysed by D-amino-acid dehydrogenase: dadA3 (MACH21_04260).
  Phenylpyruvate => 2-Hydroxyphenylacetate. Phenylpyruvate + Oxygen <=> 2-Hydroxyphenylacetate + CO2 (R01372, EC 1.13.11.27). Catalysed by 4-hydroxyphenylpyruvate dioxygenase: MACH21_17060.
  D-Phenylalanine <=> Phenylpyruvate. D-Phenylalanine + 2-Oxoglutarate <=> Phenylpyruvate + D-Glutamate (R01582, EC 2.6.1.21). Catalysed by D-alanine transaminase: MACH21_01180.
  2-Phenylacetamide => Phenylacetic acid. 2-Phenylacetamide + H2O <=> Phenylacetic acid + Ammonia (R02540, EC 3.5.1.4). Catalysed by amidase: MACH21_17580.
  L-Phenylalanine => 2-Phenylacetamide. L-Phenylalanine + Oxygen <=> 2-Phenylacetamide + CO2 (R00698, EC 1.11.1.21). Catalysed by catalase-peroxidase: katG1 (MACH21_21840).
  Phenethylamine <=> Phenylacetaldehyde. Phenethylamine + Oxygen + H2O <=> Phenylacetaldehyde + Ammonia + Hydrogen peroxide (R02613, EC 1.4.3.4). Catalysed by monoamine oxidase: MACH21_28330.
